# Glycolysis / Gluconeogenesis - Thermodesulfobacterium geofontis
KEGG pathway top00010
Organism: Thermodesulfobacterium geofontis (Prokaryotes > Bacteria > Thermodesulfobacteriota > Thermodesulfobacterium)
Projected from a reference pathway through KEGG orthologs, so not all of it need apply to this organism.
Class: Metabolism > Carbohydrate metabolism

Glycolysis is the process of converting glucose into pyruvate and generating small amounts of ATP (energy) and NADH (reducing power). It is a central pathway that produces important precursor metabolites: six-carbon compounds of glucose-6P and fructose-6P and three-carbon compounds of glycerone-P, glyceraldehyde-3P, glycerate-3P, phosphoenolpyruvate, and pyruvate. Acetyl-CoA, another important precursor metabolite, is produced by oxidative decarboxylation of pyruvate. When the enzyme genes of this pathway are examined in completely sequenced genomes, the reaction steps of three-carbon compounds from glycerone-P to pyruvate form a conserved core module, which is found in almost all organisms and which sometimes contains operon structures in bacterial genomes. Gluconeogenesis is a synthesis pathway of glucose from noncarbohydrate precursors. It is essentially a reversal of glycolysis with minor variations of alternative paths.

## Glycolysis (Embden-Meyerhof pathway), glucose => pyruvate (module M00001, complete in this genome)
1. alpha-D-Glucose => alpha-D-Glucose 6-phosphate. ATP + alpha-D-Glucose <=> ADP + alpha-D-Glucose 6-phosphate (R01786, EC 2.7.1.2). Catalysed by glucokinase: TOPB45_0411.
2. alpha-D-Glucose 6-phosphate <=> D-Fructose 6-phosphate (R13199, EC 5.3.1.9). Catalysed by glucose-6-phosphate isomerase: TOPB45_0294.
3. D-Fructose 6-phosphate => D-Fructose 1,6-bisphosphate. ATP + D-Fructose 6-phosphate <=> ADP + D-Fructose 1,6-bisphosphate (R00756, EC 2.7.1.11). Catalysed by 6-phosphofructokinase 1: TOPB45_1305.
4. D-Fructose 1,6-bisphosphate <=> Glycerone phosphate + D-Glyceraldehyde 3-phosphate (R01068, EC 4.1.2.13). Catalysed by fructose 1,6-bisphosphate aldolase/phosphatase: TOPB45_0677; fructose-bisphosphate aldolase, class II: TOPB45_1302.
5. Glycerone phosphate <=> D-Glyceraldehyde 3-phosphate. D-Glyceraldehyde 3-phosphate <=> Glycerone phosphate (R01015, EC 5.3.1.1). Catalysed by triosephosphate isomerase (TIM): TOPB45_0104.
6. D-Glyceraldehyde 3-phosphate <=> 3-Phospho-D-glyceroyl phosphate. D-Glyceraldehyde 3-phosphate + Orthophosphate + NAD+ <=> 3-Phospho-D-glyceroyl phosphate + NADH + H+ (R01061, EC 1.2.1.12). Catalysed by glyceraldehyde 3-phosphate dehydrogenase (phosphorylating): TOPB45_1384, TOPB45_1386.
7. 3-Phospho-D-glyceroyl phosphate <=> 3-Phospho-D-glycerate. ATP + 3-Phospho-D-glycerate <=> ADP + 3-Phospho-D-glyceroyl phosphate (R01512, EC 2.7.2.3). Catalysed by phosphoglycerate kinase: TOPB45_0105.
Alternative to steps 6-7: D-Glyceraldehyde 3-phosphate => 3-Phospho-D-glycerate. D-Glyceraldehyde 3-phosphate + H2O + 2 Oxidized ferredoxin <=> 3-Phospho-D-glycerate + 2 H+ + 2 Reduced ferredoxin (R07159, EC 1.2.7.6). Catalysed by glyceraldehyde-3-phosphate dehydrogenase (ferredoxin): TOPB45_0887.
8. 3-Phospho-D-glycerate <=> 2-Phospho-D-glycerate. 2-Phospho-D-glycerate <=> 3-Phospho-D-glycerate (R01518, EC 5.4.2.12). Catalysed by 2,3-bisphosphoglycerate-independent phosphoglycerate mutase: TOPB45_0850, TOPB45_1613.
9. 2-Phospho-D-glycerate <=> Phosphoenolpyruvate. 2-Phospho-D-glycerate <=> Phosphoenolpyruvate + H2O (R00658, EC 4.2.1.11). Catalysed by enolase 1/2/3: TOPB45_0128.
10. Phosphoenolpyruvate => Pyruvate. ATP + Pyruvate <=> ADP + Phosphoenolpyruvate (R00200, EC 2.7.1.40). Catalysed by pyruvate kinase: TOPB45_1042.

## Further reactions
D-Fructose 1,6-bisphosphate => D-Fructose 6-phosphate. D-Fructose 1,6-bisphosphate + H2O <=> D-Fructose 6-phosphate + Orthophosphate (R00762, EC 3.1.3.11). Catalysed by fructose 1,6-bisphosphate aldolase/phosphatase: TOPB45_0677.
Pyruvate <=> Acetyl-CoA. 2 Reduced ferredoxin + Acetyl-CoA + CO2 + 2 H+ <=> 2 Oxidized ferredoxin + Pyruvate + CoA (R01196, EC 1.2.7.1, 1.2.7.11). Catalysed by pyruvate ferredoxin oxidoreductase alpha subunit: TOPB45_1600; pyruvate ferredoxin oxidoreductase beta subunit: TOPB45_1601; pyruvate ferredoxin oxidoreductase delta subunit: TOPB45_1599; pyruvate ferredoxin oxidoreductase gamma subunit: TOPB45_1598; 2-oxoglutarate/2-oxoacid ferredoxin oxidoreductase subunit alpha: TOPB45_0672; 2-oxoglutarate/2-oxoacid ferredoxin oxidoreductase subunit beta: TOPB45_0671.
beta-D-Glucose => beta-D-Glucose 6-phosphate. ATP + beta-D-Glucose <=> ADP + beta-D-Glucose 6-phosphate (R01600, EC 2.7.1.2). Catalysed by glucokinase: TOPB45_0411.
alpha-D-Glucose 6-phosphate <=> beta-D-Glucose 6-phosphate (R02739, EC 5.3.1.9). Catalysed by glucose-6-phosphate isomerase: TOPB45_0294.
alpha-D-Glucose 6-phosphate <=> beta-D-Fructose 6-phosphate (R02740, EC 5.3.1.9). Catalysed by glucose-6-phosphate isomerase: TOPB45_0294.
Pyruvate <=> Phosphoenolpyruvate. ATP + Pyruvate + H2O <=> AMP + Phosphoenolpyruvate + Orthophosphate (R00199, EC 2.7.9.2). Catalysed by pyruvate, water dikinase: TOPB45_0109.
Pyruvate <=> Phosphoenolpyruvate. ATP + Pyruvate + Orthophosphate <=> AMP + Phosphoenolpyruvate + Diphosphate (R00206, EC 2.7.9.1). Catalysed by pyruvate, orthophosphate dikinase: TOPB45_1385.
Acetyl-CoA => Acetate. ATP + Acetate + CoA <=> ADP + Acetyl-CoA + Orthophosphate (R00229, EC 6.2.1.13). Catalysed by acetate---CoA ligase (ADP-forming): TOPB45_0633.
Acetate => Acetyl-CoA. ATP + Acetate + CoA <=> AMP + Diphosphate + Acetyl-CoA (R00235, EC 6.2.1.1). Catalysed by acetyl-CoA synthetase: TOPB45_0636.
Ethanol <=> Acetaldehyde. Ethanol + NAD+ <=> Acetaldehyde + NADH + H+ (R00754, EC 1.1.1.1). Catalysed by alcohol dehydrogenase, propanol-preferring: TOPB45_0244.
D-Glucose 1-phosphate <=> alpha-D-Glucose 6-phosphate (R00959, EC 5.4.2.2). Catalysed by phosphomannomutase / phosphoglucomutase: TOPB45_0214.

## Compounds on the reference map, across all species
Pyruvate; Acetyl-CoA; D-Glucose; Acetate; Oxaloacetate; Thiamin diphosphate; Phosphoenolpyruvate; Acetaldehyde; D-Fructose 6-phosphate; D-Glucose 1-phosphate; Glycerone phosphate; D-Glyceraldehyde 3-phosphate; (S)-Lactate; 3-Phospho-D-glycerate; beta-D-Glucose; 3-Phospho-D-glyceroyl phosphate; alpha-D-Glucose; D-Fructose 1,6-bisphosphate; Ethanol; 2-Phospho-D-glycerate; alpha-D-Glucose 6-phosphate; 2,3-Bisphospho-D-glycerate; beta-D-Glucose 6-phosphate; Salicin; 2-(alpha-Hydroxyethyl)thiamine diphosphate; Arbutin; Arbutin 6-phosphate; Salicin 6-phosphate; Enzyme N6-(lipoyl)lysine; Enzyme N6-(dihydrolipoyl)lysine; [Dihydrolipoyllysine-residue acetyltransferase] S-acetyldihydrolipoyllysine

## Modules complete in this genome
Glycolysis, core module involving three-carbon compounds (M00002)
Glycolysis (Embden-Meyerhof pathway), glucose => pyruvate (M00001)
Pyruvate oxidation, pyruvate => acetyl-CoA (M00307)

## Related pathways
Citrate cycle (TCA cycle); Pentose phosphate pathway; Starch and sucrose metabolism; Pyruvate metabolism; Propanoate metabolism; Carbon fixation by Calvin cycle
